Organism: Panicum hallii
Source: MapMan bin assignment (PLAZA 5.0)

Core oscillator protein (1):
Pahal.6G039600

Transcriptional CCA1 coregulator (1):
Pahal.2G101800

Evening oscillator protein (1):
Pahal.1G309200

Time-of-day-dependent expressed repressor (4):
Pahal.8G034700, Pahal.2G090200, Pahal.9G506900, Pahal.2G343500

Morning element (5):
Pahal.5G036600 Pahal.5G138600 Pahal.1G457500 Pahal.1G320200 Pahal.7G227600

Evening element (10):
Pahal.1G347900, Pahal.2G254400, Pahal.3G153600, Pahal.4G050100, Pahal.4G356000, Pahal.5G003200, Pahal.5G274800, Pahal.5G333900, Pahal.9G434000, Pahal.9G444700

Regulator (1):
Pahal.2G418200

Regulator (1):
Pahal.1G016200

Light-dependent regulator (1):
Pahal.2G345800

MapMan bin: Multi-process regulation > circadian clock system
Identifier: 27.1
Parent bin: Multi-process regulation
Child terms with annotated genes: Multi-process regulation > circadian clock system > core oscillator protein (LHY/CCA1) (1); Multi-process regulation > circadian clock system > transcriptional CCA1 coregulator (CSU4) (1); Multi-process regulation > circadian clock system > evening oscillator protein (TOC1) (1); Multi-process regulation > circadian clock system > time-of-day-dependent expressed repressor (PRR) (4); Multi-process regulation > circadian clock system > morning element regulation (5); Multi-process regulation > circadian clock system > evening element regulation (10); Multi-process regulation > circadian clock system > circadian clock regulator (TIC) (1); Multi-process regulation > circadian clock system > circadian clock regulator (FIO1) (1); Multi-process regulation > circadian clock system > light-dependent circadian clock regulator (XCT) (1)
